Pathway: Histidine metabolism - Daphnia carinata
KEGG pathway dcar00340
Organism: Daphnia carinata (Eukaryotes > Animals > other Arthropods > Crustaceans)
Projected from a reference pathway through KEGG orthologs, so not all of it need apply to this organism.
Only part of this genome's gene assignments is listed here.
Class: Metabolism > Amino acid metabolism

[Reactions]
Urocanate => 4-Imidazolone-5-propanoate. 4-Imidazolone-5-propanoate <=> Urocanate + H2O (R02914, EC 4.2.1.49). Catalysed by urocanate hydratase: 130690029.
Imidazole-4-acetaldehyde => Imidazole-4-acetate. Imidazole-4-acetaldehyde + NAD+ + H2O <=> Imidazole-4-acetate + NADH + H+ (R04065, EC 1.2.1.3). Catalysed by aldehyde dehydrogenase family 9 member A1: 130703588.
Carnosine => beta-Alanyl-N(pi)-methyl-L-histidine. S-Adenosyl-L-methionine + Carnosine <=> S-Adenosyl-L-homocysteine + beta-Alanyl-N(pi)-methyl-L-histidine (R02144, EC 2.1.1.22). Catalysed by carnosine N-methyltransferase: 130686753.
